# Butanoate metabolism - Hymenobacter psoromatis
KEGG pathway hyp00650
Organism: Hymenobacter psoromatis (Prokaryotes > Bacteria > Bacteroidota > Hymenobacter)
Derived from the reference map by orthology, which does not show that the pathway is active here.
Class: Metabolism > Carbohydrate metabolism

[Reactions]
* Acetyl-CoA <=> Acetoacetyl-CoA. 2 Acetyl-CoA <=> CoA + Acetoacetyl-CoA (R00238, EC 2.3.1.9). Catalysed by acetyl-CoA C-acetyltransferase: A0257_06835.
* (S)-3-Hydroxy-3-methylglutaryl-CoA => Acetoacetate + Acetyl-CoA. (S)-3-Hydroxy-3-methylglutaryl-CoA <=> Acetyl-CoA + Acetoacetate (R01360, EC 4.1.3.4). Catalysed by hydroxymethylglutaryl-CoA lyase: A0257_02045.
* Succinate semialdehyde => Succinate. Succinate semialdehyde + NAD+ + H2O <=> Succinate + NADH + H+ (R00713, EC 1.2.1.16). Catalysed by succinate-semialdehyde dehydrogenase / glutarate-semialdehyde dehydrogenase: A0257_23125, A0257_05390.
* Succinate semialdehyde => Succinate. Succinate semialdehyde + NADP+ + H2O <=> Succinate + NADPH + H+ (R00714, EC 1.2.1.16, 1.2.1.79). Catalysed by succinate-semialdehyde dehydrogenase / glutarate-semialdehyde dehydrogenase: A0257_23125, A0257_05390.
* Acetoacetate <=> Acetoacetyl-CoA. Succinyl-CoA + Acetoacetate <=> Succinate + Acetoacetyl-CoA (R00410, EC 2.8.3.5). Catalysed by 3-oxoacid CoA-transferase subunit A: A0257_17760; 3-oxoacid CoA-transferase subunit B: A0257_17750.
* Succinate <=> Fumarate. Quinone + Succinate <=> Hydroquinone + Fumarate (R02164, EC 1.3.5.1). Catalysed by succinate dehydrogenase flavoprotein subunit: sdhA (A0257_18475); succinate dehydrogenase iron-sulfur subunit: A0257_18470.
* Pyruvate => (S)-2-Acetolactate. (S)-2-Acetolactate + CO2 <=> 2 Pyruvate (R00226, EC 2.2.1.6). Catalysed by acetolactate synthase I/II/III large subunit: A0257_10260; acetolactate synthase I/III small subunit: A0257_10265.
* Crotonoyl-CoA <=> (S)-3-Hydroxybutanoyl-CoA. (S)-3-Hydroxybutanoyl-CoA <=> Crotonoyl-CoA + H2O (R03026, EC 4.2.1.150). Catalysed by short-chain-enoyl-CoA hydratase: A0257_18320.
* (S)-3-Hydroxybutanoyl-CoA <=> Acetoacetyl-CoA. (S)-3-Hydroxybutanoyl-CoA + NAD+ <=> Acetoacetyl-CoA + NADH + H+ (R01975, EC 1.1.1.35). Catalysed by 3-hydroxyacyl-CoA dehydrogenase: A0257_19070.
* (S)-3-Hydroxybutanoyl-CoA <=> Acetoacetyl-CoA. (S)-3-Hydroxybutanoyl-CoA + NADP+ <=> Acetoacetyl-CoA + NADPH + H+ (R01976, EC 1.1.1.157). Catalysed by 3-hydroxybutyryl-CoA dehydrogenase: A0257_01270, A0257_01570.
